# Phenylalanine, tyrosine and tryptophan biosynthesis - Domibacillus sp. DTU_2020_1001157_1_SI_ALB_TIR_016
KEGG pathway dom00400
Organism: Domibacillus sp. DTU_2020_1001157_1_SI_ALB_TIR_016 (Prokaryotes > Bacteria > Bacilli > Domibacillus)
The steps and any description are KEGG's general ones. This genome's genes are matched to them by orthology.
Class: Metabolism > Amino acid metabolism

Shikimate pathway, phosphoenolpyruvate + erythrose-4P => chorismate (module M00022, complete in this genome)
1) Phosphoenolpyruvate + D-Erythrose 4-phosphate => 2-Dehydro-3-deoxy-D-arabino-heptonate 7-phosphate. Phosphoenolpyruvate + D-Erythrose 4-phosphate + H2O <=> 2-Dehydro-3-deoxy-D-arabino-heptonate 7-phosphate + Orthophosphate (R01826, EC 2.5.1.54). Catalysed by 3-deoxy-7-phosphoheptulonate synthase / chorismate mutase: RRU94_13165.
2) 2-Dehydro-3-deoxy-D-arabino-heptonate 7-phosphate => 3-Dehydroquinate. 2-Dehydro-3-deoxy-D-arabino-heptonate 7-phosphate <=> 3-Dehydroquinate + Orthophosphate (R03083, EC 4.2.3.4). Catalysed by 3-dehydroquinate synthase: aroB (RRU94_15135).
3) 3-Dehydroquinate <=> 3-Dehydroshikimate. 3-Dehydroquinate <=> 3-Dehydroshikimate + H2O (R03084, EC 4.2.1.10). Catalysed by 3-dehydroquinate dehydratase II: aroQ (RRU94_14595).
4) 3-Dehydroshikimate <=> Shikimate. Shikimate + NADP+ <=> 3-Dehydroshikimate + NADPH + H+ (R02413, EC 1.1.1.25). Catalysed by shikimate dehydrogenase: aroE (RRU94_14110).
5) Shikimate => Shikimate 3-phosphate. ATP + Shikimate <=> ADP + Shikimate 3-phosphate (R02412, EC 2.7.1.71). Catalysed by shikimate kinase: RRU94_08945.
6) Shikimate 3-phosphate <=> 5-O-(1-Carboxyvinyl)-3-phosphoshikimate. Phosphoenolpyruvate + Shikimate 3-phosphate <=> Orthophosphate + 5-O-(1-Carboxyvinyl)-3-phosphoshikimate (R03460, EC 2.5.1.19). Catalysed by 3-phosphoshikimate 1-carboxyvinyltransferase: aroA (RRU94_15155).
7) 5-O-(1-Carboxyvinyl)-3-phosphoshikimate => Chorismate. 5-O-(1-Carboxyvinyl)-3-phosphoshikimate <=> Chorismate + Orthophosphate (R01714, EC 4.2.3.5). Catalysed by chorismate synthase: aroC (RRU94_15130).

Tryptophan biosynthesis, chorismate => tryptophan (module M00023, complete in this genome)
1) Chorismate => Anthranilate. Chorismate + Ammonia <=> Anthranilate + Pyruvate + H2O (R00985, EC 4.1.3.27). Catalysed by anthranilate synthase component I: trpE (RRU94_16375); anthranilate synthase/phosphoribosyltransferase: RRU94_16380. Alternatively: Chorismate + L-Glutamine <=> Anthranilate + Pyruvate + L-Glutamate (R00986, EC 4.1.3.27). Catalysed by anthranilate synthase component I: trpE; anthranilate synthase/phosphoribosyltransferase: RRU94_16380.
2) Anthranilate <=> N-(5-Phospho-D-ribosyl)anthranilate. N-(5-Phospho-D-ribosyl)anthranilate + Diphosphate <=> Anthranilate + 5-Phospho-alpha-D-ribose 1-diphosphate (R01073, EC 2.4.2.18). Catalysed by anthranilate synthase/phosphoribosyltransferase: RRU94_16380.
3) N-(5-Phospho-D-ribosyl)anthranilate <=> 1-(2-Carboxyphenylamino)-1-deoxy-D-ribulose 5-phosphate (R03509, EC 5.3.1.24). Catalysed by phosphoribosylanthranilate isomerase: RRU94_16390.
4) 1-(2-Carboxyphenylamino)-1-deoxy-D-ribulose 5-phosphate <=> Indoleglycerol phosphate. 1-(2-Carboxyphenylamino)-1-deoxy-D-ribulose 5-phosphate <=> Indoleglycerol phosphate + CO2 + H2O (R03508, EC 4.1.1.48). Catalysed by indole-3-glycerol phosphate synthase: trpC (RRU94_16385).
5) Indoleglycerol phosphate <=> L-Tryptophan. L-Serine + Indoleglycerol phosphate <=> L-Tryptophan + D-Glyceraldehyde 3-phosphate + H2O (R02722, EC 4.2.1.20). Catalysed by tryptophan synthase alpha chain: trpA (RRU94_16400); tryptophan synthase beta chain: trpB (RRU94_04145), trpB (RRU94_16395).

Phenylalanine biosynthesis, chorismate => phenylpyruvate => phenylalanine (module M00024, partly present)
1) Chorismate <=> Prephenate (R01715, EC 5.4.99.5). Catalysed by chorismate mutase: aroH (RRU94_15140); chorismate mutase: RRU94_13820; 3-deoxy-7-phosphoheptulonate synthase / chorismate mutase: RRU94_13165.
2) Prephenate => Phenylpyruvate. Prephenate <=> Phenylpyruvate + H2O + CO2 (R01373, EC 4.2.1.51). Catalysed by prephenate dehydratase: pheA (RRU94_13825).
3) Phenylpyruvate <=> L-Phenylalanine. L-Phenylalanine + 2-Oxoglutarate <=> Phenylpyruvate + L-Glutamate (R00694, EC 2.6.1.1, 2.6.1.9). Catalysed by aspartate aminotransferase: RRU94_15270; histidinol-phosphate aminotransferase: hisC (RRU94_15145).

Tyrosine biosynthesis, chorismate => HPP => tyrosine (module M00025, partly present)
1) Chorismate <=> Prephenate. Reaction R01715 (aroH, RRU94_13820, RRU94_13165), as in step 1 of module M00024.
2) Prephenate <=> 3-(4-Hydroxyphenyl)pyruvate. Prephenate + NAD+ <=> 3-(4-Hydroxyphenyl)pyruvate + CO2 + NADH + H+ (R01728, EC 1.3.1.12). Catalysed by prephenate dehydrogenase: RRU94_15150.
3) 3-(4-Hydroxyphenyl)pyruvate <=> L-Tyrosine. L-Tyrosine + 2-Oxoglutarate <=> 3-(4-Hydroxyphenyl)pyruvate + L-Glutamate (R00734, EC 2.6.1.1, 2.6.1.9). Catalysed by aspartate aminotransferase: RRU94_15270; histidinol-phosphate aminotransferase: hisC.

Further reactions
- L-Arogenate => L-Phenylalanine. L-Arogenate <=> L-Phenylalanine + H2O + CO2 (R00691, EC 4.2.1.51). Catalysed by prephenate dehydratase: pheA.
- Indoleglycerol phosphate <=> Indole. Indoleglycerol phosphate <=> Indole + D-Glyceraldehyde 3-phosphate (R02340, EC 4.2.1.20). Catalysed by tryptophan synthase alpha chain: trpA; tryptophan synthase beta chain: trpB.
- Indole => L-Tryptophan. L-Serine + Indole <=> L-Tryptophan + H2O (R00674, EC 4.2.1.20). Catalysed by tryptophan synthase alpha chain: trpA; tryptophan synthase beta chain: trpB.
- L-Phenylalanine <=> Phenylpyruvate. L-Phenylalanine + H2O + NAD+ <=> Phenylpyruvate + Ammonia + NADH + H+ (R00688, EC 1.4.1.20). Catalysed by phenylalanine dehydrogenase: RRU94_00830.
- 3-(4-Hydroxyphenyl)pyruvate <=> L-Tyrosine. L-Tyrosine + H2O + NAD+ <=> 3-(4-Hydroxyphenyl)pyruvate + Ammonia + NADH + H+ (R09830, EC 1.4.1.20). Catalysed by phenylalanine dehydrogenase: RRU94_00830.

Modules complete in this genome
- Shikimate pathway, phosphoenolpyruvate + erythrose-4P => chorismate (M00022)
- Tryptophan biosynthesis, chorismate => tryptophan (M00023)
